# Naphthalene degradation - Rhodoferax saidenbachensis
KEGG pathway rsb00626
Organism: Rhodoferax saidenbachensis (Prokaryotes > Bacteria > Betaproteobacteria > Rhodoferax)
Genes are placed on KEGG's reference pathway by orthology. The organism may not use every step.
Only part of this genome's gene assignments is listed here.
Class: Metabolism > Xenobiotics biodegradation and metabolism

## Reactions
- 1-Hydroxymethylnaphthalene => 1-Naphthaldehyde. 1-Hydroxymethylnaphthalene + NAD+ <=> 1-Naphthaldehyde + NADH + H+ (R06917, EC 1.1.1.1). Catalysed by S-(hydroxymethyl)glutathione dehydrogenase / alcohol dehydrogenase: RS694_02955, RS694_03400.
- (2-Naphthyl)methanol => 2-Naphthaldehyde. (2-Naphthyl)methanol + NAD+ <=> 2-Naphthaldehyde + NADH + H+ (R06927, EC 1.1.1.1). Catalysed by S-(hydroxymethyl)glutathione dehydrogenase / alcohol dehydrogenase: RS694_02955, RS694_03400.
